Amino sugar and nucleotide sugar metabolism - Amycolatopsis orientalis
KEGG pathway aori00520
Organism: Amycolatopsis orientalis (Prokaryotes > Bacteria > Actinomycetota > Amycolatopsis)
The steps and any description are KEGG's general ones. This genome's genes are matched to them by orthology.
Class: Metabolism > Glycan biosynthesis and metabolism

UDP-MurNAc biosynthesis, Fru-6P => UDP-MurNAc (module M00995, complete in this genome)
(1) D-Fructose 6-phosphate => D-Glucosamine 6-phosphate. L-Glutamine + D-Fructose 6-phosphate <=> L-Glutamate + D-Glucosamine 6-phosphate (R00768, EC 2.6.1.16). Catalysed by glutamine---fructose-6-phosphate transaminase (isomerizing): SD37_25945, SD37_37570, SD37_03620.
(2) D-Glucosamine 6-phosphate <=> alpha-D-Glucosamine 1-phosphate. alpha-D-Glucosamine 1-phosphate <=> D-Glucosamine 6-phosphate (R02060, EC 5.4.2.10). Catalysed by phosphoglucosamine mutase: SD37_37625.
(3) alpha-D-Glucosamine 1-phosphate => N-Acetyl-alpha-D-glucosamine 1-phosphate. Acetyl-CoA + alpha-D-Glucosamine 1-phosphate <=> CoA + N-Acetyl-alpha-D-glucosamine 1-phosphate (R05332, EC 2.3.1.157). Catalysed by bifunctional UDP-N-acetylglucosamine pyrophosphorylase / glucosamine-1-phosphate N-acetyltransferase: SD37_05610.
(4) N-Acetyl-alpha-D-glucosamine 1-phosphate => UDP-N-acetyl-alpha-D-glucosamine. UTP + N-Acetyl-alpha-D-glucosamine 1-phosphate <=> Diphosphate + UDP-N-acetyl-alpha-D-glucosamine (R00416, EC 2.7.7.23). Catalysed by bifunctional UDP-N-acetylglucosamine pyrophosphorylase / glucosamine-1-phosphate N-acetyltransferase: SD37_05610.
(5) UDP-N-acetyl-alpha-D-glucosamine => UDP-N-acetyl-3-(1-carboxyvinyl)-D-glucosamine. Phosphoenolpyruvate + UDP-N-acetyl-alpha-D-glucosamine <=> UDP-N-acetyl-3-(1-carboxyvinyl)-D-glucosamine + Orthophosphate (R00660, EC 2.5.1.7). Catalysed by UDP-N-acetylglucosamine 1-carboxyvinyltransferase: SD37_07665.
(6) UDP-N-acetyl-3-(1-carboxyvinyl)-D-glucosamine => UDP-N-acetylmuramate. UDP-N-acetylmuramate + NAD+ <=> UDP-N-acetyl-3-(1-carboxyvinyl)-D-glucosamine + NADH + H+ (R03191, EC 1.3.1.98). Catalysed by UDP-N-acetylmuramate dehydrogenase: SD37_38955. Alternatively: UDP-N-acetylmuramate + NADP+ <=> UDP-N-acetyl-3-(1-carboxyvinyl)-D-glucosamine + NADPH + H+ (R03192, EC 1.3.1.98). Catalysed by UDP-N-acetylmuramate dehydrogenase: SD37_38955.

UDP-Gal biosynthesis, Gal => UDP-Gal (module M00554, complete in this genome)
(1) alpha-D-Galactose => alpha-D-Galactose 1-phosphate. ATP + alpha-D-Galactose <=> ADP + alpha-D-Galactose 1-phosphate (R01092, EC 2.7.1.6). Catalysed by galactokinase: SD37_12965.
(2) alpha-D-Galactose 1-phosphate <=> UDP-alpha-D-galactose. UDP-glucose + alpha-D-Galactose 1-phosphate <=> D-Glucose 1-phosphate + UDP-alpha-D-galactose (R00955, EC 2.7.7.12). Catalysed by UDPglucose--hexose-1-phosphate uridylyltransferase: SD37_04950.

UDP-Galf biosynthesis, UDP-Glc => UDP-Galf (module M01004, complete in this genome)
(1) UDP-glucose <=> UDP-alpha-D-galactose (R00291, EC 5.1.3.2). Catalysed by UDP-glucose 4-epimerase: SD37_38870, SD37_40800, SD37_12960.
(2) UDP-alpha-D-galactose <=> UDP-alpha-D-galactofuranose (R00505, EC 5.4.99.9). Catalysed by UDP-galactopyranose mutase: SD37_40670.

UDP-Glc biosynthesis, Glc => UDP-Glc (module M00549, partly present)
(1) alpha-D-Glucose => alpha-D-Glucose 6-phosphate. ATP + alpha-D-Glucose <=> ADP + alpha-D-Glucose 6-phosphate (R01786, EC 2.7.1.2). Catalysed by glucokinase: SD37_32695, SD37_13135. Alternatively: Polyphosphate + alpha-D-Glucose <=> Polyphosphate + alpha-D-Glucose 6-phosphate (R02189, EC 2.7.1.63). Catalysed by polyphosphate glucokinase: SD37_13990.
(2) alpha-D-Glucose 6-phosphate <=> D-Glucose 1-phosphate. Reaction R00959. No gene is listed for this step.
(3) D-Glucose 1-phosphate <=> UDP-glucose. UTP + D-Glucose 1-phosphate <=> Diphosphate + UDP-glucose (R00289, EC 2.7.7.9). Catalysed by UTP--glucose-1-phosphate uridylyltransferase: SD37_05365.

GDP-Man biosynthesis, Fru-6P => GDP-Man (module M01000, partly present)
(1) D-Fructose 6-phosphate <=> D-Mannose 6-phosphate. D-Mannose 6-phosphate <=> D-Fructose 6-phosphate (R00772, EC 5.3.1.8). Catalysed by mannose-6-phosphate isomerase: SD37_26890, SD37_06540, SD37_08680.
(2) D-Mannose 6-phosphate <=> D-Mannose 1-phosphate (R01818, EC 5.4.2.8). Catalysed by phosphomannomutase: SD37_36735, SD37_06525.
(3) D-Mannose 1-phosphate <=> GDP-mannose. Reaction R00885. No gene is listed for this step.

Further reactions
  1,6-Anhydro-N-acetyl-beta-muramate => N-Acetylmuramic acid 6-phosphate. ATP + 1,6-Anhydro-N-acetyl-beta-muramate + H2O <=> ADP + N-Acetylmuramic acid 6-phosphate (R12755, EC 2.7.1.170). Catalysed by anhydro-N-acetylmuramic acid kinase: SD37_29265.
  UDP-glucose => UDP-glucuronate. UDP-glucose + H2O + 2 NAD+ <=> UDP-glucuronate + 2 NADH + 2 H+ (R00286, EC 1.1.1.22). Catalysed by UDPglucose 6-dehydrogenase: SD37_41315, SD37_16230.
  UDP-N-acetyl-alpha-D-glucosamine <=> UDP-N-acetyl-D-mannosamine (R00420, EC 5.1.3.14). Catalysed by UDP-N-acetylglucosamine 2-epimerase (non-hydrolysing): SD37_37505, SD37_02185.
  Chitin => N-Acetyl-D-glucosamine. Chitin + H2O <=> N-Acetyl-D-glucosamine + Chitin (R01206, EC 3.2.1.14). Catalysed by chitinase: SD37_08310, SD37_13205, SD37_14520, SD37_15385, SD37_18800.
  N-Acetyl-D-glucosamine 6-phosphate => D-Glucosamine 6-phosphate. N-Acetyl-D-glucosamine 6-phosphate + H2O <=> D-Glucosamine 6-phosphate + Acetate (R02059, EC 3.5.1.25). Catalysed by N-acetylglucosamine-6-phosphate deacetylase: SD37_01320.
  N-Acetyl-D-glucosamine => N-Acetyl-D-glucosamine 6-phosphate. Protein N(pi)-phospho-L-histidine + N-Acetyl-D-glucosamine <=> Protein histidine + N-Acetyl-D-glucosamine 6-phosphate (R05199, EC 2.7.1.193). Catalysed by sugar PTS system EIIA component: SD37_14630; N-acetylglucosamine PTS system EIICBA or EIICB component: SD37_14615.
  Chitosan => D-Glucosaminide. Chitosan + H2O <=> D-Glucosaminide + Chitosan (R02833, EC 3.2.1.132). Catalysed by chitosanase: SD37_32500.
  D-Glucosaminide => D-Glucosamine. D-Glucosamine + D-Glucosaminide <=> D-Glucosaminide + H2O (R01966, EC 3.2.1.165). Catalysed by exo-1,4-beta-D-glucosaminidase: SD37_25235.
  Chitin => Chitobiose. Chitin + H2O <=> Chitobiose + Chitin (R02334, EC 3.2.1.14). Catalysed by chitinase: SD37_08310, SD37_13205, SD37_14520, SD37_15385, SD37_18800.
  Chitobiose => N-Acetyl-D-glucosamine. Chitobiose + H2O <=> 2 N-Acetyl-D-glucosamine (R00022, EC 3.2.1.52). Catalysed by beta-N-acetylhexosaminidase: SD37_34545, SD37_02670, SD37_05955; hexosaminidase: SD37_25040, SD37_31035, SD37_05450.
  N-Acetylmuramic acid 6-phosphate <=> N-Acetyl-D-glucosamine 6-phosphate. (R)-Lactate + N-Acetyl-D-glucosamine 6-phosphate <=> N-Acetylmuramic acid 6-phosphate + H2O (R08555, EC 4.2.1.126). Catalysed by N-acetylmuramic acid 6-phosphate etherase: SD37_02650.
  N-Acetylmuramate => N-Acetylmuramic acid 6-phosphate. N-Acetylmuramate + Protein N(pi)-phospho-L-histidine <=> N-Acetylmuramic acid 6-phosphate + Protein histidine (R08559, EC 2.7.1.192). Catalysed by sugar PTS system EIIA component: SD37_14630.
  alpha-D-Glucose 6-phosphate <=> beta-D-Fructose 6-phosphate (R02740, EC 5.3.1.9). Catalysed by glucose-6-phosphate isomerase: SD37_15010.
  alpha-D-Glucose 6-phosphate <=> D-Fructose 6-phosphate (R13199, EC 5.3.1.9). Catalysed by glucose-6-phosphate isomerase: SD37_15010.
  D-Glucose 1-phosphate <=> CDP-glucose. CTP + D-Glucose 1-phosphate <=> Diphosphate + CDP-glucose (R00956, EC 2.7.7.33). Catalysed by glucose-1-phosphate cytidylyltransferase: SD37_38330.
  UDP-L-arabinose <=> UDP-L-arabinofuranose (R09009, EC 5.4.99.9). Catalysed by UDP-galactopyranose mutase: SD37_40670.
  Arabinan => L-Arabinose. Arabinan + H2O <=> Arabinan + L-Arabinose (R01762, EC 3.2.1.55). Catalysed by alpha-L-arabinofuranosidase: SD37_21790.
  GDP-mannose => GDP-D-mannuronate. GDP-mannose + H2O + 2 NAD+ <=> GDP-D-mannuronate + 2 NADH + 2 H+ (R00880, EC 1.1.1.132). Catalysed by GDP-mannose 6-dehydrogenase: SD37_38440.
  D-Fructose => D-Fructose 6-phosphate. ATP + D-Fructose <=> ADP + D-Fructose 6-phosphate (R00760, EC 2.7.1.4). Catalysed by fructokinase: SD37_04460.
  D-Glucose => alpha-D-Glucose 6-phosphate. Protein N(pi)-phospho-L-histidine + D-Glucose <=> Protein histidine + alpha-D-Glucose 6-phosphate (R02738, EC 2.7.1.199). Catalysed by sugar PTS system EIIA component: SD37_14630.

Other genes on the map
  SD37_05280: UDP-N-acetyl-D-glucosamine dehydrogenase [K13015; EC 1.1.1.136]
  SD37_17280: UDP-N-acetyl-D-glucosamine dehydrogenase [K13015; EC 1.1.1.136]
  SD37_40750: aminotransferase [K13010; EC 2.6.1.102]

Modules complete in this genome
  UDP-Gal biosynthesis, Gal => UDP-Gal (M00554)
  UDP-GlcNAc biosynthesis, prokaryotes, Fru-6P => UDP-GlcNAc (M00909)
  UDP-MurNAc biosynthesis, Fru-6P => UDP-MurNAc (M00995)
  UDP-Galf biosynthesis, UDP-Glc => UDP-Galf (M01004)
